Phosphotransferase system (PTS) - Actinomyces respiraculi
KEGG pathway arep02060
Organism: Actinomyces respiraculi (Prokaryotes > Bacteria > Actinomycetota > Actinomyces)
Derived from the reference map by orthology, which does not show that the pathway is active here.
Class: Environmental Information Processing > Membrane transport

[Interactions and regulation (reference wiring, genes placed by orthology)]
ptsP activates ID810_09210 [ptsH] by phosphorylation.
ID810_09210 [ptsH] activates ID810_04240 [crr], ID810_04255 [nagE], ID810_06315 [scrA] and ID810_06980 [bglF] by phosphorylation.
ID810_04240 [crr] is linked to D-Glucose 6-phosphate (relation type not given).
ID810_04255 [nagE] is linked to N-Acetyl-D-glucosamine 6-phosphate (relation type not given).
ID810_04240 [crr] is linked to Maltose 6'-phosphate/D-Glucose 6-phosphate (relation type not given).
ID810_06980 [bglF] is linked to Arbutin 6-phosphate/Salicin 6-phosphate (relation type not given).
ID810_06315 [scrA] is linked to Sucrose 6-phosphate (relation type not given).
ID810_04240 [crr] is linked to Arbutin 6-phosphate/Salicin 6-phosphate/6-Phospho-beta-D-glucosyl-(1,4)-D-glucose (relation type not given).
ID810_04240 [crr] is linked to N-Acetylmuramic acid 6-phosphate (relation type not given).
ID810_04240 [crr] is linked to alpha,alpha'-Trehalose 6-phosphate (relation type not given).
ID810_09210 [ptsH] activates ID810_10670 [fruA] by phosphorylation.
D-Glucose is linked to ID810_04240 [crr] (relation type not given).
ID810_10675 [fruK] is linked to beta-D-Fructose 1,6-bisphosphate (relation type not given).
N-Acetyl-D-glucosamine is linked to ID810_04255 [nagE] (relation type not given).
Maltose/D-Glucose is linked to ID810_04240 [crr] (relation type not given).
Sucrose is linked to ID810_06315 [scrA] (relation type not given).
Arbutin/Salicin is linked to ID810_06980 [bglF] (relation type not given).
Arbutin/Salicin/Cellobiose is linked to ID810_04240 [crr] (relation type not given).
alpha,alpha-Trehalose is linked to ID810_04240 [crr] (relation type not given).
N-Acetylmuramate is linked to ID810_04240 [crr] (relation type not given).

[Genes]
ID810_10675: 1-phosphofructokinase family hexose kinase [K00882; EC 2.7.1.56]
ID810_06980: PTS glucose transporter subunit IIA [K02757; EC 2.7.1.-]
ID810_10670: PTS sugar transporter subunit IIA [K02770; EC 2.7.1.202]
ID810_04240: PTS glucose transporter subunit IIA [K02777; EC 2.7.1.-]
ID810_09210: HPr family phosphocarrier protein [K02784]
ID810_04255: PTS transporter subunit EIIC [K02804; EC 2.7.1.193]
ID810_06315: PTS transporter subunit EIIC [K02810; EC 2.7.1.211]
ptsP (ID810_04225): phosphoenolpyruvate--protein phosphotransferase [K08483; EC 2.7.3.9]
